EMBL GEMs Rhizobium etli CFN 42: Valine, leucine, and isoleucine metabolism
Organism: Rhizobium etli CFN 42
20 reactions and 23 genes.
The model file names no subsystems; reactions are grouped by the subsystem or pathway that their identifiers have in BiGG, VMH, KEGG or MetaCyc, so a group may be only a fragment of its pathway.

1. 3-hydroxyisobutyryl-CoA hydrolase, EC 3.1.2.4
   H2O + (S)-3-Hydroxyisobutyryl-CoA -> CoA + H+ + 3-Hydroxy-2-methylpropanoate  (cytosol)
   Genes: WP_011425014.1

2. 3-hydroxyisobutyrate dehydrogenase, EC 1.1.1.35
   NAD+ + 3-Hydroxy-2-methylpropanoate -> H+ + NADH + (S)-Methylmalonate semialdehyde  (cytosol)
   Genes: WP_011428135.1

3. Acyl CoA dehydrogenase  isobutyryl CoA, EC 1.3.99.2
   O2 + 2 Isobutyryl-CoA -> 2 H2O + 2 2-Methylprop-2-enoyl-CoA  (cytosol)
   Genes: WP_011427585.1 or WP_011427753.1

4. Dihydroxy-acid dehydratase (2,3-dihydroxy-3-methylbutanoate), EC 4.2.1.9
   (R)-2,3-Dihydroxy-3-methylbutanoate -> 3-Methyl-2-oxobutanoate + H2O  (cytosol)
   Genes: WP_011424997.1 or WP_011426396.1 or WP_011427671.1

5. 2-isopropylmalate synthase, EC 2.3.3.13
   3-Methyl-2-oxobutanoate + Acetyl-CoA + H2O -> 3-Carboxy-3-hydroxy-4-methylpentanoate + CoA + H+  (cytosol)
   Genes: WP_011424754.1 or WP_042118852.1

6. 2-isopropylmalate hydratase, EC 4.2.1.33
   2-Isopropylmaleate + H2O <-> 3-Carboxy-3-hydroxy-4-methylpentanoate  (cytosol)
   Genes: WP_011427156.1 or (WP_011427156.1 and WP_011427272.1)

7. Valine transaminase, EC 2.6.1.6
   2-Oxoglutarate + L-Valine <-> 3-Methyl-2-oxobutanoate + L-Glutamate  (cytosol)
   Genes: WP_011424529.1 or WP_011425978.1

8. Valine-pyruvate aminotransferase, EC 2.6.1.66
   3-Methyl-2-oxobutanoate + L-Alanine -> Pyruvate + L-Valine  (cytosol)
   Genes: WP_011425977.1

9. 2-aceto-2-hydroxybutanoate synthase, EC 2.2.1.6
   2-Oxobutanoate + H+ + Pyruvate -> (S)-2-Aceto-2-hydroxybutanoate + CO2  (cytosol)
   Genes: WP_011426035.1 and WP_073990385.1

10. Ketol-acid reductoisomerase (2-Acetolactate), EC 1.1.1.86
   (S)-2-Aceto-2-hydroxybutanoate + H+ + NADPH <-> (R)-2,3-Dihydroxy-3-methylpentanoate + NADP+  (cytosol)
   Genes: WP_004668557.1

11. Dihydroxy-acid dehydratase (2,3-dihydroxy-3-methylpentanoate), EC 4.2.1.9
   (R)-2,3-Dihydroxy-3-methylpentanoate -> (S)-3-Methyl-2-oxopentanoate + H2O  (cytosol)
   Genes: WP_011424997.1 or WP_011426396.1 or WP_011427671.1

12. Isoleucine transaminase, EC 2.6.1.42
   2-Oxoglutarate + L-Isoleucine <-> (S)-3-Methyl-2-oxopentanoate + L-Glutamate  (cytosol)
   Genes: WP_011424529.1 or WP_011425978.1

13. Leucine transaminase, EC 2.6.1.67
   2-Oxoglutarate + L-Leucine <-> 4-Methyl-2-oxopentanoate + L-Glutamate  (cytosol)
   Genes: WP_011425978.1

14. Leucine transaminase (irreversible), EC 2.6.1.67
   4-Methyl-2-oxopentanoate + L-Glutamate -> 2-Oxoglutarate + L-Leucine  (cytosol)
   Genes: WP_011424529.1

15. Acetolactate synthase, EC 2.2.1.6
   H+ + 2 Pyruvate -> (S)-2-Acetolactate + CO2  (cytosol)
   Genes: WP_011426123.1 or (WP_011426035.1 and WP_073990385.1)

16. Ketol-acid reductoisomerase (2,3-dihydroxy-3-methylbutanoate), EC 1.1.1.86
   (R)-2,3-Dihydroxy-3-methylbutanoate + NADP+ <-> (S)-2-Acetolactate + H+ + NADPH  (cytosol)
   Genes: WP_004668557.1

17. 3-isopropylmalate dehydrogenase, EC 1.1.1.85
   3-Carboxy-2-hydroxy-4-methylpentanoate + NAD+ -> 3-Carboxy-4-methyl-2-oxopentanoate + H+ + NADH  (cytosol)
   Genes: WP_011427274.1

18. 2-Oxo-4-methyl-3-carboxypentanoate decarboxylation, EC 1.1.1.85
   3-Carboxy-4-methyl-2-oxopentanoate + H+ -> 4-Methyl-2-oxopentanoate + CO2  (cytosol)
   Genes: none (spontaneous)

19. 3-isopropylmalate dehydratase, EC 4.2.1.33
   3-Carboxy-2-hydroxy-4-methylpentanoate <-> 2-Isopropylmaleate + H2O  (cytosol)
   Genes: WP_011427156.1 or (WP_011427156.1 and WP_011427272.1)

20. L-threonine deaminase, EC 4.3.1.19
   L-Threonine -> 2-Oxobutanoate + Ammonium  (cytosol)
   Genes: WP_011425295.1 or WP_011426756.1 or WP_011427273.1 or WP_042118298.1

Genes: WP_011425014.1, WP_011426035.1, WP_073990385.1, WP_011426123.1, WP_011427585.1, WP_011427753.1, WP_011424997.1, WP_011426396.1, WP_011427671.1, WP_011428135.1, WP_011424529.1, WP_011425978.1, WP_011427274.1, WP_011427156.1, WP_011427272.1, WP_011424754.1, WP_042118852.1, WP_004668557.1, WP_011425295.1, WP_011426756.1, WP_011427273.1, WP_042118298.1, WP_011425977.1